Organism: Microbispora cellulosiformans. Proteins placed by automatic annotation (unreviewed entries).

Sub-pathway: glycine from L-serine
Step 1 of 1: glycine hydroxymethyltransferase (EC 2.1.2.1). Genes: glyA (F5972_05610, A0A5J5K760)
  (6R)-5,10-methylene-5,6,7,8-tetrahydrofolate + glycine + H2O = (6S)-5,6,7,8-tetrahydrofolate + L-serine [RHEA:15481]

Pathway: glycine biosynthesis (amino-acid biosynthesis) in Microbispora cellulosiformans.
